A KEGG organism pathway
Organism: Burkholderia multivorans ATCC 17616 (Tohoku) (Prokaryotes > Bacteria > Betaproteobacteria > Burkholderia)
Derived from the reference map by orthology, which does not show that the pathway is active here.

Reactions:
- Formaldehyde => Formate. Formaldehyde + NAD+ + H2O <=> Formate + NADH + H+ (R00604, EC 1.2.1.46). Catalysed by glutathione-independent formaldehyde dehydrogenase: fdhA2 (BMULJ_04978).
- 2-Chloroethanol => Chloroacetaldehyde. 2-Chloroethanol + 2 Ferricytochrome c <=> Chloroacetaldehyde + 2 Ferrocytochrome c + 2 H+ (R05285, EC 1.1.2.8). Catalysed by alcohol dehydrogenase (cytochrome c): BMULJ_05554.
- Chloroacetaldehyde => Chloroacetic acid. Chloroacetaldehyde + NAD+ + H2O <=> Chloroacetic acid + NADH + H+ (R05286, EC 1.2.1.3). Catalysed by aldehyde dehydrogenase (NAD+): BMULJ_02384, BMULJ_05513, BMULJ_01737, betB (BMULJ_03530), BMULJ_05456.
- Chloroacetic acid => Glycolate. Chloroacetic acid + H2O <=> Glycolate + Hydrochloric acid (R05287, EC 3.8.1.2, 3.8.1.3). Catalysed by 2-haloacid dehalogenase: BMULJ_02021, BMULJ_00353, BMULJ_03971; haloacetate dehalogenase: BMULJ_00274.
- trans-3-Chloro-2-propene-1-ol => trans-3-Chloroallyl aldehyde. trans-3-Chloro-2-propene-1-ol + NAD+ <=> trans-3-Chloroallyl aldehyde + NADH + H+ (R05233, EC 1.1.1.1). Catalysed by alcohol dehydrogenase: adh (BMULJ_01740); S-(hydroxymethyl)glutathione dehydrogenase / alcohol dehydrogenase: adhC (BMULJ_02567), adhC (BMULJ_05877); alcohol dehydrogenase, propanol-preferring: adh (BMULJ_05620), adh (BMULJ_03339).
- trans-3-Chloroallyl aldehyde => trans-3-Chloroacrylic acid. trans-3-Chloroallyl aldehyde + H2O <=> trans-3-Chloroacrylic acid + 2 H+ (R05237, EC 1.2.1.3). Catalysed by aldehyde dehydrogenase (NAD+): BMULJ_02384, BMULJ_05513, BMULJ_01737, betB, BMULJ_05456.
- cis-3-Chloro-2-propene-1-ol => cis-3-Chloroallyl aldehyde. cis-3-Chloro-2-propene-1-ol + NAD+ <=> cis-3-Chloroallyl aldehyde + NADH + H+ (R05234, EC 1.1.1.1). Catalysed by alcohol dehydrogenase: adh; S-(hydroxymethyl)glutathione dehydrogenase / alcohol dehydrogenase: adhC; alcohol dehydrogenase, propanol-preferring: adh.
- cis-3-Chloroallyl aldehyde => cis-3-Chloroacrylic acid. cis-3-Chloroallyl aldehyde + H2O <=> cis-3-Chloroacrylic acid + 2 H+ (R05238, EC 1.2.1.3). Catalysed by aldehyde dehydrogenase (NAD+): BMULJ_02384, BMULJ_05513, BMULJ_01737, betB, BMULJ_05456.

The pathway described above: Chloroalkane and chloroalkene degradation - Burkholderia multivorans ATCC 17616 (Tohoku)
KEGG pathway bmj00625
Class: Metabolism > Xenobiotics biodegradation and metabolism
